# Flagellar assembly - Chlamydia poikilotherma
KEGG pathway chla02040
Organism: Chlamydia poikilotherma (Prokaryotes > Bacteria > Chlamydiota > Chlamydia)
Projected from a reference pathway through KEGG orthologs, so not all of it need apply to this organism.
Class: Cellular Processes > Cell motility

## Genes
C834K_0934: type III secretion system protein,Secretory protein of YscJ/FliF family [K02409]
C834K_0935: flagellar assembly protein H,flagellar assembly protein FliH [K02411]
fliI (C834K_0936): Flagellum-specific ATP synthase,type III secretion system ATPase,F0F1-type ATP synthase, beta subunit,type III secretion apparatus H -transporting two-sector ATPase,ATP synthase alpha/beta family, nucleotide-binding domain [K02412; EC 7.4.2.8]
fliN (C834K_0041): Flagellar motor switch protein FliN,type III secretion system protein,Flagellar motor switch/type III secretory pathway protein,type III secretion apparatus protein, YscQ/HrcQ family,Surface presentation of antigens (SPOA) [K02417]
flhA (C834K_0453): Flagellar biosynthesis protein flhA,type III secretion system protein,Type III secretory pathway, component EscV,flagellar biosynthesis protein FlhA,FHIPEP family [K02400]
sigA (C834K_1031): Sigma-A,RNA polymerase sigma factor,RNA polymerase sigma factor RpoD,Sigma-70 region 3 [K03086]
C834K_1016: RNA polymerase factor sigma-54,DNA-directed RNA polymerase specialized sigma subunit, sigma54 homolog,RNA polymerase sigma-54 factor,Sigma-54, DNA binding domain [K03092]
sigD (C834K_0454): Sigma-28,RNA polymerase sigma factor sigma-28,RNA polymerase sigma factor, FliA/WhiG family,Sigma-70, region 4 [K02405]
